Organism: Paralysiella testudinis. Proteins placed by automatic annotation (unreviewed entries).

Sub-pathway: 7,8-dihydroneopterin triphosphate from GTP
Step 1 of 1: GTP cyclohydrolase I (EC 3.5.4.16). Genes: folE2 (JQU52_12530, A0A892ZEM8)
  GTP + H2O = 7,8-dihydroneopterin 3'-triphosphate + formate + H(+) [RHEA:17473]

Pathway: 7,8-dihydroneopterin triphosphate biosynthesis (cofactor biosynthesis) in Paralysiella testudinis.
